Purine nucleoside salvage in Halopelagius inordinatus

Class: Purine metabolism. Proteins placed by automatic annotation (unreviewed entries).

Member: purine-nucleoside phosphorylase (EC 2.4.2.1). Genes: SAMN04488063_0755 (A0A1I2MND1)
  a purine D-ribonucleoside + phosphate = a purine nucleobase + alpha-D-ribose 1-phosphate [RHEA:19805]
